Organism: Onychorhynchus coronatus. Proteins placed by automatic annotation (unreviewed entries).

Member: 4-hydroxybenzoate polyprenyltransferase (EC 2.5.1.39). Genes: Ubiad1 (ONYCOR_R02925, A0A7K5ZRB7)
  menadiol + (2E,6E,10E)-geranylgeranyl diphosphate = menaquinol-4 + diphosphate [RHEA:74083]
  all-trans-decaprenyl diphosphate + 4-hydroxybenzoate = 4-hydroxy-3-(all-trans-decaprenyl)benzoate + diphosphate [RHEA:44564]

Pathway: menaquinone biosynthesis (quinol/quinone metabolism) in Onychorhynchus coronatus.
